GPR62
Organism: Canis lupus familiaris

Ligands in cell-cell communication lists:
- C1QA: listed by ConnectomeDB2025; inferred from the human pair; PMID 32894219
- C1QB: listed by ConnectomeDB2025; inferred from the human pair; PMID 32894219
- C1QC: listed by ConnectomeDB2025; inferred from the human pair; PMID 32894219